Oxidative phosphorylation - Drosophila simulans
KEGG pathway dsi00190
Organism: Drosophila simulans (Eukaryotes > Animals > Insects > Diptera)
Genes are placed on KEGG's reference pathway by orthology. The organism may not use every step.
Class: Metabolism > Energy metabolism

Reactions:
  Succinate + Quinone => Fumarate + Hydroquinone. Quinone + Succinate <=> Hydroquinone + Fumarate (R02164, EC 1.3.5.1). Catalysed by succinate dehydrogenase (ubiquinone) flavoprotein subunit: Dsim_GD25325 (Dsimw501_GD25325), Dsim_GD12763 (Dsimw501_GD12763); succinate dehydrogenase (ubiquinone) iron-sulfur subunit: Dsim_GD17417 (Dsimw501_GD17417), Dsim_GD10425 (Dsimw501_GD10425); succinate dehydrogenase (ubiquinone) cytochrome b560 subunit: Dsim_GD20679 (Dsimw501_GD20679), Dsim_GD20687 (Dsimw501_GD20687); succinate dehydrogenase (ubiquinone) membrane anchor subunit: Dsim_GD18356 (Dsimw501_GD18356).
  Ubiquinone + NADH + H+ => Ubiquinol + NAD+. Ubiquinone + NADH + H+ + 4 H+ <=> Ubiquinol + NAD+ + 4 H+ (R11945, EC 7.1.1.2). Catalysed by NADH-ubiquinone oxidoreductase chain 1: ND1; NADH-ubiquinone oxidoreductase chain 2: ND2; NADH-ubiquinone oxidoreductase chain 3: ND3; NADH-ubiquinone oxidoreductase chain 4: ND4; NADH-ubiquinone oxidoreductase chain 4L: ND4L; NADH-ubiquinone oxidoreductase chain 5: ND5; NADH-ubiquinone oxidoreductase chain 6: ND6; NADH dehydrogenase (ubiquinone) Fe-S protein 1: Dsim_GD27646 (Dsimw501_GD27646); NADH dehydrogenase (ubiquinone) Fe-S protein 2: Dsim_GD29195 (Dsimw501_GD29195), Dsim_GD21215 (Dsimw501_GD21215); NADH dehydrogenase (ubiquinone) Fe-S protein 3: Dsim_GD13354 (Dsimw501_GD13354); NADH dehydrogenase (ubiquinone) Fe-S protein 7: Dsim_GD15767 (Dsimw501_GD15767), Dsim_GD21440 (Dsimw501_GD21440); NADH dehydrogenase (ubiquinone) Fe-S protein 8: Dsim_GD20325 (Dsimw501_GD20325); NADH dehydrogenase (ubiquinone) flavoprotein 1: Dsim_GD22602 (Dsimw501_GD22602), Dsim_GD25625 (Dsimw501_GD25625), Dsim_GD28801 (Dsimw501_GD28801); NADH dehydrogenase (ubiquinone) flavoprotein 2: Dsim_GD15675 (Dsimw501_GD15675), Dsim_GD12420 (Dsimw501_GD12420).
  Ubiquinone + Succinate <=> Ubiquinol + Fumarate (R13223, EC 1.3.5.1). Catalysed by succinate dehydrogenase (ubiquinone) flavoprotein subunit: Dsim_GD25325, Dsim_GD12763; succinate dehydrogenase (ubiquinone) iron-sulfur subunit: Dsim_GD17417, Dsim_GD10425.

Other genes on the map:
  Dsim_GD17444 (Dsimw501_GD17444): uncharacterized protein [K03937]
  Dsim_GD23004 (Dsimw501_GD23004): uncharacterized protein, isoform A [K03938]
  Dsim_GD22662 (Dsimw501_GD22662): uncharacterized protein [K03939]
  Dsim_GD29026 (Dsimw501_GD29026): uncharacterized protein, isoform B [K03945]
  Dsim_GD23289 (Dsimw501_GD23289): uncharacterized protein [K03946]
  Dsim_GD26782 (Dsimw501_GD26782): uncharacterized protein [K03948]
  Dsim_GD15069 (Dsimw501_GD15069): uncharacterized protein [K03948]
  Dsim_GD12852 (Dsimw501_GD12852): uncharacterized protein [K03949]
  Dsim_GD15256 (Dsimw501_GD15256): uncharacterized protein [K03950]
  Dsim_GD16591 (Dsimw501_GD16591): uncharacterized protein [K03951]
  Dsim_GD15035 (Dsimw501_GD15035): uncharacterized protein [K03951]
  Dsim_GD11890 (Dsimw501_GD11890): uncharacterized protein, isoform A [K03952]
  Dsim_GD14892 (Dsimw501_GD14892): uncharacterized protein [K03953]
  Dsim_GD20916 (Dsimw501_GD20916): uncharacterized protein, isoform A [K03954]
  Dsim_GD13611 (Dsimw501_GD13611): uncharacterized protein, isoform B [K03955]
  Dsim_GD11557 (Dsimw501_GD11557): uncharacterized protein [K03956]
  Dsim_GD22820 (Dsimw501_GD22820): uncharacterized protein [K11352]
  Dsim_GD24589 (Dsimw501_GD24589): uncharacterized protein [K11353]
  Dsim_GD26913 (Dsimw501_GD26913): uncharacterized protein, isoform A [K03957]
  Dsim_GD27058 (Dsimw501_GD27058): uncharacterized protein [K03958]
  Dsim_GD29034 (Dsimw501_GD29034): uncharacterized protein [K03958]
  Dsim_GD26928 (Dsimw501_GD26928): uncharacterized protein [K03958]
  Dsim_GD28357 (Dsimw501_GD28357): uncharacterized protein [K03958]
  Dsim_GD28425 (Dsimw501_GD28425): uncharacterized protein, isoform A [K03959]
  Dsim_GD11075 (Dsimw501_GD11075): uncharacterized protein [K03960]
  Dsim_GD12746 (Dsimw501_GD12746): uncharacterized protein [K03961]
  Dsim_GD21943 (Dsimw501_GD21943): uncharacterized protein [K03962]
  Dsim_GD17187 (Dsimw501_GD17187): uncharacterized protein [K03963]
  Dsim_GD16186 (Dsimw501_GD16186): uncharacterized protein [K03964]
  Dsim_GD22067 (Dsimw501_GD22067): uncharacterized protein [K03965]
  Dsim_GD23234 (Dsimw501_GD23234): uncharacterized protein [K03966]
  Dsim_GD19265 (Dsimw501_GD19265): uncharacterized protein [K11351]
  Dsim_GD22775 (Dsimw501_GD22775): uncharacterized protein [K03968]
  Dsim_GD22901 (Dsimw501_GD22901): uncharacterized protein [K00411; EC 7.1.1.8]
  CYTB: cytochrome b [K00412]
  Dsim_GD17917 (Dsimw501_GD17917): uncharacterized protein [K00413]
  Dsim_GD13884 (Dsimw501_GD13884): uncharacterized protein [K00413]
  Dsim_GD14647 (Dsimw501_GD14647): uncharacterized protein [K00415]
  Dsim_GD28467 (Dsimw501_GD28467): uncharacterized protein [K00416]
  Dsim_GD29042 (Dsimw501_GD29042): uncharacterized protein [K00416]
  Dsim_GD26856 (Dsimw501_GD26856): uncharacterized protein [K00416]
  Dsim_GD29550 (Dsimw501_GD29550): uncharacterized protein [K00416]
  Dsim_GD28438 (Dsimw501_GD28438): uncharacterized protein [K00416]
  Dsim_GD11930 (Dsimw501_GD11930): uncharacterized protein [K00416]
  Dsim_GD17271 (Dsimw501_GD17271): uncharacterized protein [K00417]
  Dsim_GD21370 (Dsimw501_GD21370): uncharacterized protein [K00417]
  Dsim_GD14709 (Dsimw501_GD14709): uncharacterized protein, isoform A [K00418]
  Dsim_GD25813 (Dsimw501_GD25813): uncharacterized protein [K00419]
  Dsim_GD25464 (Dsimw501_GD25464): uncharacterized protein [K00420]
  Dsim_GD28053 (Dsimw501_GD28053): uncharacterized protein [K00420]
  Dsim_GD23677 (Dsimw501_GD23677): uncharacterized protein [K02257; EC 2.5.1.141]
  COX3: cytochrome c oxidase subunit III [K02262]
  COX1: cytochrome c oxidase subunit I [K02256; EC 7.1.1.9]
  COX2: cytochrome c oxidase subunit II [K02261]
  Dsim_CoIV (Dsimw501_GD24236): cytochrome c oxidase subunit IV, isoform A [K02263]
  Dsim_GD10371 (Dsimw501_GD10371): uncharacterized protein [K02263]
  Dsim_CoVa (Dsimw501_GD18785): CoVa [K02264]
  Dsim_GD23418 (Dsimw501_GD23418): uncharacterized protein [K02265]
  Dsim_CoVb (Dsimw501_GD23419): cytochrome c oxidase subunit Vb [K02265]
  Dsim_GD11145 (Dsimw501_GD11145): uncharacterized protein, isoform A [K02266]
  Dsim_GD15452 (Dsimw501_GD15452): uncharacterized protein [K02266]
  Dsim_CoVIa (Dsimw501_GD12318): cytochrome c oxidase subunit VIa, isoform A [K02266]
  Dsim_CoVIb (Dsimw501_GD15565): cytochrome c oxidase subunit VIb, isoform C [K02267]
  Dsim_GD22629 (Dsimw501_GD22629): uncharacterized protein [K02268]
  Dsim_GD27165 (Dsimw501_GD27165): uncharacterized protein, isoform A [K02268]
  Dsim_CoVIIa (Dsimw501_GD18537): cytochrome c oxidase subunit VIIa [K02270]
  Dsim_GD20874 (Dsimw501_GD20874): uncharacterized protein [K02270]
  Dsim_GD22869 (Dsimw501_GD22869): uncharacterized protein, isoform A [K02270]
  Dsim_GD29346 (Dsimw501_GD29346): uncharacterized protein [K02272]
  Dsim_CoVIIc (Dsimw501_GD10709): cytochrome c oxidase subunit VIIc, isoform B [K02272]
  Dsim_CoVIII (Dsimw501_GD12109): cytochrome c oxidase subunit VIII [K02273]
  Dsim_GD23348 (Dsimw501_GD23348): uncharacterized protein [K02258]
  Dsim_GD24990 (Dsimw501_GD24990): uncharacterized protein [K02259; EC 1.17.99.9]
  Dsim_GD15822 (Dsimw501_GD15822): uncharacterized protein [K02260]
  Dsim_GD24072 (Dsimw501_GD24072): uncharacterized protein [K08738]
  Dsim_GD24074 (Dsimw501_GD24074): uncharacterized protein [K08738]
  Dsim_GD11704 (Dsimw501_GD11704): uncharacterized protein [K02132]
  Dsim_ATPsyn-beta (Dsimw501_GD24417): ATPsyn-beta [K02133; EC 7.1.2.2]
  Dsim_GD27295 (Dsimw501_GD27295): uncharacterized protein [K02133; EC 7.1.2.2]
  Dsim_GD17673 (Dsimw501_GD17673): uncharacterized protein [K02136]
  Dsim_GD24697 (Dsimw501_GD24697): uncharacterized protein [K02134]
  Dsim_GD24676 (Dsimw501_GD24676): uncharacterized protein, isoform A [K02135]
  Dsim_GD18671 (Dsimw501_GD18671): uncharacterized protein [K02135]
  Dsim_GD19002 (Dsimw501_GD19002): uncharacterized protein [K02137]
  ATP6: ATP synthase F0 subunit 6 [K02126]
  Dsim_GD14214 (Dsimw501_GD14214): uncharacterized protein [K02127]
  Dsim_GD16524 (Dsimw501_GD16524): uncharacterized protein, isoform B [K02128]
  Dsim_GD19270 (Dsimw501_GD19270): uncharacterized protein, isoform B [K02138]
  Dsim_GD18958 (Dsimw501_GD18958): uncharacterized protein, isoform B [K02129]
  Dsim_GD24937 (Dsimw501_GD24937): uncharacterized protein [K02130]
  Dsim_GD22207 (Dsimw501_GD22207): uncharacterized protein [K02140]
  Dsim_GD23483 (Dsimw501_GD23483): uncharacterized protein [K02140]
  Dsim_GD18388 (Dsimw501_GD18388): uncharacterized protein, isoform A [K02131]
  ATP8: ATP synthase F0 subunit 8 [K02125]
  Dsim_Vha68-1 (Dsimw501_GD22093): Vha68-1, isoform B [K02145; EC 7.1.2.2]
  Dsim_GD23860 (Dsimw501_GD23860): uncharacterized protein [K02145; EC 7.1.2.2]
  Dsim_GD23861 (Dsimw501_GD23861): uncharacterized protein [K02145; EC 7.1.2.2]
  Dsim_GD20555 (Dsimw501_GD20555): uncharacterized protein [K02147]
  Dsim_GD25545 (Dsimw501_GD25545): uncharacterized protein, isoform A [K02148]
  Dsim_GD10848 (Dsimw501_GD10848): uncharacterized protein [K02149]
  Dsim_GD11125 (Dsimw501_GD11125): uncharacterized protein [K02149]
  Dsim_GD27626 (Dsimw501_GD27626): uncharacterized protein [K02149]
  Dsim_GD19797 (Dsimw501_GD19797): uncharacterized protein [K02150]
  Dsim_GD25605 (Dsimw501_GD25605): uncharacterized protein [K02151]
  Dsim_GD15910 (Dsimw501_GD15910): uncharacterized protein [K02151]
  Dsim_GD19837 (Dsimw501_GD19837): uncharacterized protein [K02151]
  Dsim_GD20107 (Dsimw501_GD20107): uncharacterized protein [K02152]
  Dsim_GD21903 (Dsimw501_GD21903): uncharacterized protein, isoform D [K02144]
  Dsim_GD21418 (Dsimw501_GD21418): uncharacterized protein, isoform L [K02154]
  Dsim_GD23787 (Dsimw501_GD23787): uncharacterized protein [K02154]
  Dsim_GD25346 (Dsimw501_GD25346): uncharacterized protein [K02154]
  Dsim_GD20170 (Dsimw501_GD20170): uncharacterized protein, isoform B [K02154]
  Dsim_GD20171 (Dsimw501_GD20171): uncharacterized protein, isoform C [K02154]
  Dsim_GD25509 (Dsimw501_GD25509): uncharacterized protein [K02155]
  Dsim_GD22230 (Dsimw501_GD22230): uncharacterized protein [K02155]
  Dsim_GD10321 (Dsimw501_GD10321): uncharacterized protein, isoform A [K02155]
  Dsim_GD14307 (Dsimw501_GD14307): uncharacterized protein [K02155]
  Dsim_GD14308 (Dsimw501_GD14308): uncharacterized protein [K02155]
  Dsim_GD20390 (Dsimw501_GD20390): uncharacterized protein [K03661]
  Dsim_GD20392 (Dsimw501_GD20392): uncharacterized protein [K03661]
  Dsim_GD16660 (Dsimw501_GD16660): uncharacterized protein [K02146]
  Dsim_GD18401 (Dsimw501_GD18401): uncharacterized protein [K02146]
  Dsim_GD19123 (Dsimw501_GD19123): uncharacterized protein [K02153]
  Dsim_GD14971 (Dsimw501_GD14971): uncharacterized protein [K02153]
  Dsim_GD27332 (Dsimw501_GD27332): uncharacterized protein, isoform A [K02153]
  Dsim_GD13283 (Dsimw501_GD13283): uncharacterized protein [K02153]
  Dsim_GD10644 (Dsimw501_GD10644): uncharacterized protein [K03662]
  Dsim_GD24942 (Dsimw501_GD24942): uncharacterized protein [K11726; EC 3.6.1.1]

Modules complete in this genome:
  NADH:ubiquinone oxidoreductase, mitochondria (M00142)
  NADH dehydrogenase (ubiquinone) Fe-S protein/flavoprotein complex, mitochondria (M00143)
  Succinate dehydrogenase (ubiquinone) (M00148)
  Cytochrome bc1 complex respiratory unit (M00151)
  Cytochrome c oxidase (M00154)
  F-type ATPase, eukaryotes (M00158)
  V-type ATPase, eukaryotes (M00160)
